MapMan bin: Vesicle trafficking > post-Golgi trafficking > target membrane fusion > membrane fusion complexes > Qc-type SNARE components > SYP5-group component
Species: Chlamydomonas reinhardtii
Database: MapMan bin assignment (PLAZA 5.0)
Identifier: 22.3.5.1.4.1
Parent bin: Vesicle trafficking > post-Golgi trafficking > target membrane fusion > membrane fusion complexes > Qc-type SNARE components

Genes assigned to this bin (1):
- CHLRE_17g709350v5 (uncharacterized protein)
